Organism: Panicum virgatum
Source: SwitchgrassCyc enzyme list, placed on PMN pathways by enzyme name (computationally predicted pathway/genome database)

Reactions in order:
1. S-adenosyl-L-methionine + chloride => S-adenosyl-L-homocysteine + methyl chloride (EC 2.1.1.165)
   no enzyme is linked to this step in the database
2. S-adenosyl-L-methionine + iodide => S-adenosyl-L-homocysteine + methyl iodide (EC 2.1.1.165)
   enzyme: halide ion methyltransferase, encoded by Pavir.4KG045200, Pavir.9KG008600, Pavir.4NG045200, Pavir.9NG005000
3. S-adenosyl-L-methionine + bromide => S-adenosyl-L-homocysteine + methyl bromide (EC 2.1.1.165)
   no enzyme is linked to this step in the database
   follows step 1

Genes (4): Pavir.4KG045200, Pavir.9KG008600, Pavir.4NG045200, Pavir.9NG005000

Pathway name: methylhalides biosynthesis (plants)

Identifier: PWY-6730
Synonyms: biogenesis of methylhalides (plants)
Pathway class: Other Biosynthesis
Evidence in the reference record: computational

Summary (from the reference record of this pathway):
In recent years the destruction of the ozone layer due to the action of halogen radicals and its negative effects on earth has occupied scientific and popular imagination. Methyl halides from biogenic emissions are the main transporters of halogen radicals from the atmosphere to stratosphere. Of the halides, methyl chloride is the most abundant and is released from specific fungi and plants and by the burning of biomass. methyl bromide, which was extensively used as a soil fumigant and is known to strongly deplete stratospheric ozone, has been prohibited in recent times, but is produced by some marine organisms. methyl iodide has lesser half life that methyl chloride and methyl bromide but is known to affect the formation of marine aerosol formation and cloud condensation nuclei [PMID 10508052]. The anthropogenic, marine and terrestrial biogenic sources of halides are known [PMID 11791711, 10508052], but the mechanisms of biosynthesis are poorly understood. The enzymes involved are halide ion methyltransferase (HMT) and halide/thiol methyltransferase (HTMT). Several flowering plant families are involved in the formation of methyl halides [PMID 2371563, 7721844].
